Gut microbiome atlas model msp_1855: Tyrosine metabolism
Organism: unclassified Clostridiales 2 (metagenomic species pangenome msp_1855)
10 reactions.
The model file names no subsystems; reactions are grouped by the subsystem or pathway that their identifiers have in BiGG, VMH, KEGG or MetaCyc, so a group may be only a fragment of its pathway.

1. Homogentisate:oxygen 1,2-oxidoreductase (decyclizing), EC 1.13.11.5
   O2 + Homogentisate => H+ + 4-Maleylacetoacetate  (cytosol)

2. 4-Maleylacetoacetate cis-trans-isomerase, EC 5.2.1.2
   4-Maleylacetoacetate <=> Fumarylacetoacetate  (cytosol)

3. 4-Fumarylacetoacetate fumarylhydrola, EC 3.7.1.2
   H2O + Fumarylacetoacetate => H+ + Fumarate + Acetoacetate  (cytosol)

4. S-Adenosyl-L-methionine:catechol O-methyltransferase, EC 2.1.1.6
   S-Adenosyl-L-methionine + Arterenol => S-Adenosyl-homocysteine + H+ + L-Normetanephrine  (cytosol)

5. S-Adenosyl-L-methionine:catechol O-methyltransferase, EC 2.1.1.6
   S-Adenosyl-L-methionine + Homoprotocatechuate <=> S-Adenosyl-homocysteine + H+ + Homovanillate  (cytosol)

6. S-Adenosyl-L-methionine:catechol O-methyltransferase, EC 2.1.1.6
   S-Adenosyl-L-methionine + Dihydroxymandelic acid <=> S-Adenosyl-homocysteine + H+ + Vanillylmandelic acid  (cytosol)

7. S-Adenosyl-L-methionine:catechol O-methyltransferase, EC 2.1.1.6
   S-Adenosyl-L-methionine + L-Adrenaline => S-Adenosyl-homocysteine + H+ + L-Metanephrine  (cytosol)

8. S-Adenosyl-L-methionine:catechol O-methyltransferase, EC 2.1.1.6
   S-Adenosyl-L-methionine + Dopamine => S-Adenosyl-homocysteine + H+ + 3-Methoxytyramine  (cytosol)

9. 3,4-Dihydroxyphenylethyleneglycol:NAD+ oxidoreductase, EC 1.1.1.1
   NADH + H+ + 3,4-Dihydroxymandelaldehyde => NAD + 3,4-Dihydroxyphenylethyleneglycol  (cytosol)

10. S-Adenosyl-L-methionine:catechol O-methyltransferase, EC 2.1.1.6
   S-Adenosyl-L-methionine + 3,4-Dihydroxyphenylethyleneglycol => S-Adenosyl-homocysteine + H+ + 3-Methoxy-4-hydroxyphenylethyleneglycol  (cytosol)